L-arginine degradation via ADI pathway in Mycolicibacterium brumae

Class: Amino-acid degradation. Proteins placed by automatic annotation (unreviewed entries).

Sub-pathway: carbamoyl phosphate from L-arginine
Step 1 of 2: arginine deiminase (EC 3.5.3.6). Genes: arcA (CQY22_016565, A0A2G5P5S0), arcA (CQY22_004255, A0A2G5PEW3), arcA (CQY22_001265, A0A2G5PHV3)
  L-arginine + H2O = L-citrulline + NH4(+) [RHEA:19597]
